Organism: Rattus norvegicus
Category: Metabolite Pathway / Disease

## Steps
1. 5-Formiminotetrahydrofolic acid <=> Ammonia + 5,10-Methenyltetrahydrofolic acid; catalyst: Formimidoyltransferase-cyclodeaminase (Ftcd); in Cytoplasm
2. 5,10-Methenyltetrahydrofolic acid + NADH <=> NAD + 5,10-Methylene-THF; catalyst: Bifunctional methylenetetrahydrofolate dehydrogenase/cyclohydrolase, mitochondrial (Mthfd2l); in Mitochondrion
3. 5,10-Methylene-THF + NADH => 5-Methyltetrahydrofolic acid + NAD; catalyst: Methylenetetrahydrofolate reductase (Mthfr); EC 1.5.1.20; in Cytoplasm
4. 5,10-Methenyltetrahydrofolic acid + NADPH <=> 5,10-Methylene-THF + NADP; catalyst: C-1-tetrahydrofolate synthase, cytoplasmic (Mthfd1); in Cytoplasm
5. Adenosine triphosphate + N5-Formyl-THF => 5,10-Methenyltetrahydrofolic acid + Adenosine diphosphate + Phosphate; catalyst: 5-formyltetrahydrofolate cyclo-ligase (Mthfs); EC 6.3.3.2; in Cytoplasm
6. Transport: Folic acid [Extracellular Space] => Folic acid [Cytoplasm]; transporter: Proton-coupled folate transporter (Slc46a1)
7. Transport: Tetrahydrofolic acid [Cytoplasm] => Tetrahydrofolic acid [Mitochondrion]
8. Formic acid [Mitochondrion] + Adenosine triphosphate [Mitochondrion] + Tetrahydrofolic acid [Cytoplasm] => Adenosine diphosphate [Mitochondrion] + Phosphate [Mitochondrion] + 10-Formyltetrahydrofolate [Cytoplasm]; catalyst: Monofunctional C1-tetrahydrofolate synthase, mitochondrial (Mthfd1) in Mitochondrion, C-1-tetrahydrofolate synthase, cytoplasmic (Mthfd1) in Cytoplasm
9. L-Methionyl-tRNA(Met) + 10-Formyltetrahydrofolate => N-formylmethionyl-tRNA(fMet) + Tetrahydrofolic acid; catalyst: Methionyl-tRNA formyltransferase, mitochondrial (Mtfmt); EC 2.1.2.9; in Mitochondrion
10. Tetrahydrofolic acid + NADP <=> NADPH + Dihydrofolic acid; catalyst: Dihydrofolate reductase (Dhfr); EC 1.5.1.3; in Cytoplasm
11. Dihydrofolic acid + NADP <=> Folic acid + NADPH; catalyst: Dihydrofolate reductase (Dhfr); EC 1.5.1.3; in Cytoplasm
12. Hydrogen Ion [Cytoplasm] + 10-Formyltetrahydrofolate [Cytoplasm] <=> Water [Mitochondrion] + 5,10-Methenyltetrahydrofolic acid [Cytoplasm]; catalyst: Bifunctional methylenetetrahydrofolate dehydrogenase/cyclohydrolase, mitochondrial (Mthfd2l) in Mitochondrion, C-1-tetrahydrofolate synthase, cytoplasmic (Mthfd1) in Cytoplasm
13. Water + 10-Formyltetrahydrofolate + NADP => Carbon dioxide + Tetrahydrofolic acid + NADPH; catalyst: Cytosolic 10-formyltetrahydrofolate dehydrogenase (Aldh1l1); EC 1.5.1.6; in Cytoplasm
14. Adenosine triphosphate + L-Glutamic acid + Tetrahydrofolic acid => Adenosine diphosphate + Phosphate + Tetrahydrofolyl-[Glu](2); catalyst: Folylpolyglutamate synthase (Fpgs); EC 6.3.2.17; in Cytoplasm
15. Adenosine triphosphate + L-Glutamic acid + Tetrahydrofolyl-[Glu](2) => Tetrahydrofolyl-[Glu](n) + Adenosine diphosphate + Phosphate; catalyst: Folylpolyglutamate synthase (Fpgs); EC 6.3.2.17; in Cytoplasm
16. Water + Tetrahydrofolyl-[Glu](n) => L-Glutamic acid + Tetrahydrofolyl-[Glu](2); catalyst: Gamma-glutamyl hydrolase (Ggh); EC 3.4.19.9; in Lysosome
17. N5-Formyl-THF + L-Glutamic acid => N-Formyl-L-glutamic acid + Tetrahydrofolic acid; catalyst: Formimidoyltransferase-cyclodeaminase (Ftcd); in Cytoplasm

## Linked pathways
Glutamate Metabolism (SMP0000072) via L-Glutamic acid; Methionine Metabolism (SMP0000033) via Tetrahydrofolic acid, 5-Methyltetrahydrofolic acid; Histidine Metabolism (SMP0000044) via Tetrahydrofolic acid, 5-Formiminotetrahydrofolic acid; Pyrimidine Metabolism (SMP0000046) via Dihydrofolic acid, 5,10-Methylene-THF; Purine Metabolism (SMP0000050) via Tetrahydrofolic acid, 10-Formyltetrahydrofolate; Glycine and Serine Metabolism (SMP0000004) via Tetrahydrofolic acid, 5,10-Methylene-THF

## Proteins
Methylenetetrahydrofolate reductase (Mthfr, D4A7E8); 5-formyltetrahydrofolate cyclo-ligase (Mthfs, Q5M9F6); Gamma-glutamyl hydrolase (Ggh, Q62867); Folylpolyglutamate synthase (Fpgs, M0R401); Proton-coupled folate transporter (Slc46a1, Q5EBA8); Methionyl-tRNA formyltransferase, mitochondrial (Mtfmt, Q5I0C5); Probable bifunctional methylenetetrahydrofolate dehydrogenase/cyclohydrolase 2 (Mthfd2l, D3ZUA0); Dihydrofolate reductase (Dhfr, Q920D2); C-1-tetrahydrofolate synthase, cytoplasmic (Mthfd1, Q62808); Formimidoyltransferase-cyclodeaminase (Ftcd, Q5BKB7); Cytosolic 10-formyltetrahydrofolate dehydrogenase (Aldh1l1, Q5HZB2)

## Metabolites
10-Formyltetrahydrofolate; 5,10-Methenyltetrahydrofolic acid; 5,10-Methylene-THF; 5-Formiminotetrahydrofolic acid; 5-Methyltetrahydrofolic acid; Adenosine diphosphate; Adenosine triphosphate; Ammonia; Carbon dioxide; Dihydrofolic acid; Folic acid; Formic acid; Hydrogen Ion; L-Glutamic acid; N-Formyl-L-glutamic acid; N5-Formyl-THF; NAD; NADH; NADP; NADPH; Phosphate; Tetrahydrofolic acid; Tetrahydrofolyl-[Glu](2); Tetrahydrofolyl-[Glu](n); Water

## Description
Hereditary folate malabsorption, also known as folic acid transport defect, is an extremely rare inborn error of metabolism (IEM) and autosomal recessive disorder of the folate metabolism pathway. It is caused by a defect in the SLC46A1 gene that encodes the proton-coupled folate transporter protein which is responsible for folate uptake from the intestines. Hereditary folate malabsorption is characterized by low concentrations of folate in the serum and cerebrospinal fluid. Symptoms include feeding difficulties and failure to thrive and anemia, as well as potential neurological issues such as seizures and developmental delays. When infants are born with hereditary folate malabsorption, there are initially few signs, as folate is provided across the placenta, but after birth, folate absorption is inhibited and these symptoms begin to be exhibited. Treatment for hereditary folate malabsorption includes intramuscular or oral doses of reduced folates to bring cerebrospinal fluid folate levels to a normal range, as well as blood transfusions if severe anemia is present. It is estimated that hereditary folate malabsorption affects less than 1 in 1,0000,000 people, with only approximately 30 reported cases.

## References
PMID 11807405, PMID 20301716, PMID 21346251, PMID 11502523, PMID 25980602, PMID 2186031, PMID 1848231, PMID 15489334, PMID 10585460, PMID 9837973, PMID 9677387

Pathway: Folate Malabsorption, Hereditary (SMP0120875, PW122136)